Organism: Vanilla planifolia
Source: MapMan bin assignment (PLAZA 5.0)

Component (1):
HPP92_027251

Component (1):
HPP92_021877

MapMan bin: RNA biosynthesis > RNA polymerase II-dependent transcription > transcription elongation > SPT4-SPT5 transcription elongation complex
Identifier: 15.3.5.3
Parent bin: RNA biosynthesis > RNA polymerase II-dependent transcription > transcription elongation
Child terms with annotated genes: RNA biosynthesis > RNA polymerase II-dependent transcription > transcription elongation > SPT4-SPT5 transcription elongation complex > component SPT4 (1); RNA biosynthesis > RNA polymerase II-dependent transcription > transcription elongation > SPT4-SPT5 transcription elongation complex > component SPT5 (1)
